Pyrimidine biosynthesis in Macrococcus caseolyticus JCSC5402

Genome GCF_000010585.1 (Bacilli); 9 of 10 orthologous groups present.

- PyrB, Asparta (COG0540; Hte carbamoyltransferase, catalytic subunit): MCCL_RS04175 (WP_012656677.1, 293 aa)
- AllB, Dihydroorotase (COG0044; EC 3.5.2.3): MCCL_RS04180 (WP_012656678.1, 427 aa)
  (S)-dihydroorotate + H2O = N-carbamoyl-L-aspartate + H(+)
- PyrD, Dihydroorotate dehydrogenase (COG0167; EC 1.3.5.2): MCCL_RS04200 (WP_012656682.1, 305 aa)
  (S)-dihydroorotate + a quinone = orotate + a quinol
- PyrE, Orotate phosphoribosyltransferase (COG0461; EC 2.4.2.10): MCCL_RS04210 (WP_012656684.1, 203 aa)
  orotidine 5'-phosphate + diphosphate = orotate + 5-phospho-alpha-D-ribose 1-diphosphate
- PyrF, Orotidine-5'-phosphate decarboxylase (COG0284; EC 4.1.1.23): MCCL_RS04205 (WP_012656683.1, 232 aa)
  orotidine 5'-phosphate + H(+) = UMP + CO2
- Adk, Adenylate kinase (COG0563; EC 2.7.4.3): MCCL_RS01110 (WP_012656126.1, 215 aa)
  AMP + ATP = 2 ADP
- PyrH, Uridylate kinase (COG0528; EC 2.7.4.22): MCCL_RS04570 (WP_012656749.1, 240 aa)
  UMP + ATP = UDP + ADP
- Ndk, Nucleoside diphosphate kinase (COG0105; EC 2.7.4.6): MCCL_RS06250 (WP_012657025.1, 148 aa)
  (1) a ribonucleoside 5'-diphosphate + ATP = a ribonucleoside 5'-triphosphate + ADP. (2) a 2'-deoxyribonucleoside 5'-diphosphate + ATP = a 2'-deoxyribonucleoside 5'-triphosphate + ADP
- PyrG, CTP synthase (UTP-ammonia lyase) (COG0504; EC 6.3.4.2): MCCL_RS10015 (WP_015912281.1, 531 aa)
  UTP + L-glutamine + ATP + H2O = CTP + L-glutamate + ADP + phosphate + 2 H(+)
Not found in this genome: PyrC (COG0418)
